Biosynthesis of various plant secondary metabolites - Brevundimonas albigilva
KEGG pathway balb00999
Organism: Brevundimonas albigilva (Prokaryotes > Bacteria > Alphaproteobacteria > Brevundimonas)
The steps and any description are KEGG's general ones. This genome's genes are matched to them by orthology.
Class: Metabolism > Biosynthesis of other secondary metabolites

Reactions
  L-Methionine => S-Adenosyl-L-methionine. Orthophosphate + Diphosphate + S-Adenosyl-L-methionine <=> ATP + L-Methionine + H2O (R00177, EC 2.5.1.6). Catalysed by S-adenosylmethionine synthetase: metK (M8231_12415).
  cis-beta-D-Glucosyl-2-hydroxycinnamate => cis-2-Hydroxycinnamate. cis-beta-D-Glucosyl-2-hydroxycinnamate + H2O <=> cis-2-Hydroxycinnamate + D-Glucose (R04998, EC 3.2.1.21). Catalysed by beta-glucosidase: M8231_01175, M8231_02995, M8231_03175, M8231_08870, M8231_11675, M8231_12355.
  3-Dehydroshikimate => 3,5-Dehydroshikimate. 3-Dehydroshikimate + NADP+ <=> 3,5-Dehydroshikimate + NADPH + H+ (R12885, EC 1.1.1.25). Catalysed by shikimate dehydrogenase: M8231_15045.
